Pyrimidine catabolism in Prevotella intermedia 17
Subsystem of AGORA2 Prevotella intermedia 17, a genome-scale metabolic model of Prevotella intermedia 17, version 2.01. It holds 12 reactions and 10 genes.
Reactions are grouped by the subsystem they have in other AGORA2 strains.

- dCMP + H2O + H+ -> dUMP + Ammonium in the cytoplasm. dCMP deaminase irreversible, encoded by g.26179.CDS.1414.
- dUMP + H2O -> Deoxyuridine + phosphate in the cytoplasm. 5-Nucleotidase (dUMP) (EC 3.1.3.5, 3.1.3.89), encoded by g.26179.CDS.1192 or g.26179.CDS.1460 or g.26179.CDS.1644 or g.26179.CDS.740. Rhea 29358; KEGG R02102; MetaNetX MNXR102028.
- dCTP + 2 H2O -> dUMP + Ammonium + Diphosphate in the cytoplasm. dCTP aminohydrolase (dUMP-forming), encoded by g.26179.CDS.393. MetaNetX MNXR93919.
- 5,6-dihydrouracil + H2O -> N-carbamoyl-beta-alaninate + H+ in the cytoplasm. Dihydropyrimidinase (5, 6-Dihydrouracil) (EC 3.5.2.2), encoded by g.26179.CDS.1420. Rhea 16124; KEGG R02269; MetaNetX MNXR97432.
- 5,6-dihydrothymine + H2O -> 3-Ureidoisobutyrate + H+ in the cytoplasm. Dihydropyrimidinase (Dihydrothymine) (EC 3.5.2.2), encoded by g.26179.CDS.1420. MetaNetX MNXR97433.
- dUTP + H2O -> dUMP + H+ + Diphosphate in the cytoplasm. DUTP Diphosphatase (EC 3.6.1.-, 3.6.1.23, 3.6.1.9), encoded by g.26179.CDS.1040 or g.26179.CDS.2123. Rhea 10251; KEGG R02100; MetaNetX MNXR97822.
- H2O + UMP -> phosphate + Uridine in the cytoplasm. 5-Nucleotidase (UMP) (EC 3.1.3.5), encoded by g.26179.CDS.1460 or g.26179.CDS.1644 or g.26179.CDS.1192. Rhea 29362; KEGG R00963; MetaNetX MNXR102032.
- dCMP + H2O -> Deoxycytidine + phosphate in the cytoplasm. 5-Nucleotidase (dCMP) (EC 3.1.3.5, 3.1.3.89), encoded by g.26179.CDS.1192 or g.26179.CDS.1644 or g.26179.CDS.1460. Rhea 29366; KEGG R01664; MetaNetX MNXR102033.
- Deoxycytidine + H2O + H+ -> Deoxyuridine + Ammonium in the cytoplasm. Deoxycytidine Deaminase (EC 3.5.4.5), encoded by g.26179.CDS.393 or g.26179.CDS.1521. Rhea 13436; KEGG R02485; MetaNetX MNXR97207.
- CMP + H2O -> Cytidine + phosphate in the cytoplasm. 5-Nucleotidase (CMP) (EC 3.1.3.5, 3.1.3.91), encoded by g.26179.CDS.1644 or g.26179.CDS.1460 or g.26179.CDS.1192. Rhea 29370; KEGG R00511; MetaNetX MNXR102034.
- Cytidine + H2O + H+ -> Ammonium + Uridine in the cytoplasm. Cytidine Deaminase (EC 3.5.4.5), encoded by g.26179.CDS.393 or g.26179.CDS.1521. Rhea 16072; KEGG R01878; MetaNetX MNXR97039.
- dTMP + H2O -> phosphate + Thymidine in the cytoplasm. 5-Nucleotidase (dTMP) (EC 3.1.3.35, 3.1.3.5, 3.1.3.89), encoded by g.26179.CDS.1192 or g.26179.CDS.1460 or g.26179.CDS.1644. Rhea 11083; KEGG R01569; MetaNetX MNXR102035.

Genes: g.26179.CDS.393, g.26179.CDS.1521, g.26179.CDS.1414, g.26179.CDS.1420, g.26179.CDS.1040, g.26179.CDS.2123, g.26179.CDS.1192, g.26179.CDS.1460, g.26179.CDS.1644, g.26179.CDS.740